Valine, leucine and isoleucine degradation in Aquincola tertiaricarbonis MIMtkpLc11
Subsystem of EMBL GEMs Aquincola tertiaricarbonis MIMtkpLc11, a genome-scale metabolic model of Aquincola tertiaricarbonis MIMtkpLc11. It holds 5 reactions and 5 genes.
The model file names no subsystems; reactions are grouped by the subsystem or pathway that their identifiers have in BiGG, VMH, KEGG or MetaCyc, so a group may be only a fragment of its pathway.

- H2O + 2-Methylprop-2-enoyl-CoA → (S)-3-Hydroxyisobutyryl-CoA in the cytosol. 3-hydroxyacyl-CoA dehydratase (3-hydroxyisobutyryl-CoA) (mitochondria) (EC 4.2.1.17), no gene assigned.
- H2O + Trans-2-Methylbut-2-enoyl-CoA ⇌ (S)-3-Hydroxy-2-methylbutyryl-CoA in the cytosol. 2 Methylprop 2 enoyl CoA  2 Methylbut 2 enoyl CoA (EC 4.2.1.17), encoded by WP_046110985.1 or WP_046113963.1.
- NAD+ + (S)-3-Hydroxy-2-methylbutyryl-CoA ⇌ H+ + NADH + 2-Methyl-3-acetoacetyl-CoA in the cytosol. 3 hydroxyacyl CoA dehydrogenase  2 Methylacetoacetyl CoA (EC 1.1.1.35), encoded by WP_046110983.1.
- CoA + 2-Methyl-3-acetoacetyl-CoA → Acetyl-CoA + Propanoyl-CoA in the cytosol. 2-Methylacetyl-CoA thiolase (EC 2.3.1.9), encoded by WP_046110984.1 or WP_046112350.1.
- (S)-3-Methyl-2-oxopentanoate + CoA + NAD+ → CO2 + NADH + 2-Methylbutanoyl-CoA in the cytosol. 2-oxoisovalerate dehydrogenase (acylating; 3-methyl-2-oxopentanoate) (EC 1.2.1.25), no gene assigned.